Glyoxylate cycle in Rhizobium lentis

Class: Carbohydrate metabolism. Proteins placed by automatic annotation (unreviewed entries).

Sub-pathway: (S)-malate from isocitrate
Step 2 of 2: malate synthase (EC 2.3.3.9). Genes: glcB (GGI59_005959, A0A7W8XK31)
  glyoxylate + acetyl-CoA + H2O = (S)-malate + CoA + H(+) [RHEA:18181]
